Protein modification > phosphorylation > TKL protein kinase superfamily > receptor-like protein kinase (RLCK-XIII)
Zostera marina, MapMan bin assignment (PLAZA 5.0)

Identifier: 18.4.1.43
Parent bin: Protein modification > phosphorylation > TKL protein kinase superfamily

Genes assigned to this bin (1):
- Zosma01g04630
